D-alanine biosynthesis in Streptomyces finlayi

Class: Amino-acid biosynthesis. Proteins placed by automatic annotation (unreviewed entries).

Sub-pathway: D-alanine from L-alanine
Step 1 of 1: alanine racemase (EC 5.1.1.1). Genes: F0344_13735 (A0A7G7BJM9)
  L-alanine = D-alanine [RHEA:20249]
